Protein pupylation in Corynebacterium anserum

Class: Protein modification. Proteins placed by automatic annotation (unreviewed entries).

Other members. Genes: pafA (GP473_04260, A0A7G7YR06)
